D-glucarate degradation in Usitatibacter palustris

Class: Carbohydrate acid metabolism. Proteins placed by automatic annotation (unreviewed entries).

Sub-pathway: 2,5-dioxopentanoate from D-glucarate
Step 1 of 2: glucarate dehydratase (EC 4.2.1.40). Genes: gudD_1 (DSM104440_01945, A0A6M4H8I2)
  D-glucarate = 5-dehydro-4-deoxy-D-glucarate + H2O [RHEA:14573]
